Streptomycin biosynthesis in unclassified Lachnoclostridium (metagenomic species pangenome msp_0780)
Subsystem of Gut microbiome atlas model msp_0780, a genome-scale metabolic model of unclassified Lachnoclostridium (metagenomic species pangenome msp_0780). It holds 6 reactions.
The model file names no subsystems; reactions are grouped by the subsystem or pathway that their identifiers have in BiGG, VMH, KEGG or MetaCyc, so a group may be only a fragment of its pathway.

1. ATP:D-glucose 6-phosphotransferase, EC 2.7.1.1, 2.7.1.2
   ATP + D-Glucose => ADP + D-glucose-6-phosphate  (cytosol)

2. myo-Inositol:NAD+ 2-oxidoreductase, EC 1.1.1.18
   NADH + H+ + 2-Inosose => NAD + L-Inositol  (cytosol)

3. 1D-myo-Inositol 3-phosphate phosphahydrolase, EC 3.1.3.25
   H2O + Inositol 3-phosphate => Phosphate + H+ + L-Inositol  (cytosol)

4. dTTP:alpha-D-glucose-1-phosphate thymidylyltransferase, EC 2.7.7.24, 2.7.7.33
   Glucose-1-phosphate + TTP <=> PPi + dTDPglucose  (cytosol)

5. dTDPglucose 4,6-hydro-lyase, EC 4.2.1.46
   dTDPglucose => H2O + dTDP-4-oxo-6-deoxy-D-glucose  (cytosol)

6. dTDP-4-dehydro-6-deoxy-D-glucose 3,5-epimerase, EC 5.1.3.13
   dTDP-4-oxo-6-deoxy-D-glucose <=> dTDP-4-oxo-L-rhamnose  (cytosol)